Organism: Cucumis sativus L.
Source: MapMan bin assignment (PLAZA 5.0)

Genes assigned to this bin (1):
- CsaV3_4G002210

MapMan bin: Carbohydrate metabolism > oxidative pentose phosphate pathway > non-oxidative phase > transaldolase
Identifier: 3.9.2.4
Parent bin: Carbohydrate metabolism > oxidative pentose phosphate pathway > non-oxidative phase
